Organism: Solanum tuberosum
Source: MapMan bin assignment (Mercator4 v7, UniTato)

Regulatory AS1-AS2 complex (3):
Soltu.DM.03G011080, Soltu.DM.09G002130, Soltu.DM.11G003800

2 (4):
Soltu.DM.01G031130, Soltu.DM.06G018130, Soltu.DM.08G000760, Soltu.DM.08G024310

1 (6):
Soltu.DM.02G012860, Soltu.DM.12G010270, Soltu.DM.08G014820, Soltu.DM.11G023000, Soltu.DM.03G035640, Soltu.DM.02G003130

MapMan bin: Plant organogenesis > leaf formation > adaxial polarity
Identifier: 29.1.1
Parent bin: Plant organogenesis > leaf formation
Child terms with annotated genes: Plant organogenesis > leaf formation > adaxial polarity > regulatory AS1-AS2 complex (3); 29 > 1 > 1 > 2 (4); 29 > 1 > 1 > 1 (6)
